A KEGG organism pathway
Organism: Mycobacteroides stephanolepidis (Prokaryotes > Bacteria > Actinomycetota > Mycobacteroides)
Genes are placed on KEGG's reference pathway by orthology. The organism may not use every step.

## Reactions
  Benzyl alcohol => Benzaldehyde. Benzyl alcohol + NAD+ <=> Benzaldehyde + NADH + H+ (R01763, EC 1.1.1.90). Catalysed by aryl-alcohol dehydrogenase: MSTE_04556.
  3-Chloro-2-methyldienelactone => 3-Chloro-2-methylmaleylacetate. 3-Chloro-2-methyldienelactone + H2O <=> 3-Chloro-2-methylmaleylacetate (R09220, EC 3.1.1.45). Catalysed by carboxymethylenebutenolidase: MSTE_03767.
  2-Chloro-5-methyl-cis-dienelactone => 2-Chloro-5-methylmaleylacetate. 2-Chloro-5-methyl-cis-dienelactone + H2O <=> 2-Chloro-5-methylmaleylacetate (R09222, EC 3.1.1.45). Catalysed by carboxymethylenebutenolidase: MSTE_03767.

The pathway described above: Toluene degradation - Mycobacteroides stephanolepidis
KEGG pathway mste00623
Class: Metabolism > Xenobiotics biodegradation and metabolism
